# Spc25
Organism: Mus musculus (translated from human by orthology)
Identifier: Q3UA16
Protein name: Kinetochore protein Spc25

Regulation collected from pathway and interaction resources:
1. Binding partners, no direction known: Knl1 [HINT, Lit-BM-17; PMID 23334297, 26496610, 33961781, 26186194]; Ndc80 [HINT, HPRD, IntAct, SPIKE; PMID 14699129, 15961401, 33961781, 25416956, 17145710]; Spc24 [HINT, HuRI, IntAct, Lit-BM-17, SPIKE; PMID 15961401, 22371557, 26496610, 33961781, 38459127, 14738735, 32296183, 26186194, 17145710]